# Ribosome - Brachybacterium sp. SGAir0954
KEGG pathway brr03010
Organism: Brachybacterium sp. SGAir0954 (Prokaryotes > Bacteria > Actinomycetota > Brachybacterium)
The steps and any description are KEGG's general ones. This genome's genes are matched to them by orthology.
Class: Genetic Information Processing > Translation

Genes:
* C1N80_11425: 30S ribosomal protein S1 [K02945]
* rpsB (C1N80_13755): 30S ribosomal protein S2 [K02967]
* C1N80_07095: 30S ribosomal protein S3 [K02982]
* C1N80_10770: 30S ribosomal protein S4 [K02986]
* C1N80_07165: 30S ribosomal protein S5 [K02988]
* C1N80_02875: 30S ribosomal protein S6 [K02990]
* C1N80_07025: 30S ribosomal protein S7 [K02992]
* C1N80_07150: 30S ribosomal protein S8 [K02994]
* C1N80_07320: 30S ribosomal protein S9 [K02996]
* C1N80_07060: 30S ribosomal protein S10 [K02946]
* C1N80_07210: 30S ribosomal protein S11 [K02948]
* C1N80_07020: 30S ribosomal protein S12 [K02950]
* C1N80_07205: 30S ribosomal protein S13 [K02952]
* C1N80_07145: type Z 30S ribosomal protein S14 [K02954]
* C1N80_01040: 30S ribosomal protein S14 [K02954]
* C1N80_13635: 30S ribosomal protein S15 [K02956]
* C1N80_13830: 30S ribosomal protein S16 [K02959]
* C1N80_07110: 30S ribosomal protein S17 [K02961]
* rpsR (C1N80_02885): 30S ribosomal protein S18 [K02963]
* C1N80_07085: 30S ribosomal protein S19 [K02965]
* C1N80_10355: 30S ribosomal protein S20 [K02968]
* C1N80_06975: 50S ribosomal protein L1 [K02863]
* C1N80_07080: 50S ribosomal protein L2 [K02886]
* C1N80_07065: 50S ribosomal protein L3 [K02906]
* C1N80_07070: 50S ribosomal protein L4 [K02926]
* C1N80_07140: 50S ribosomal protein L5 [K02931]
* C1N80_07155: 50S ribosomal protein L6 [K02933]
* C1N80_06985: 50S ribosomal protein L7/L12 [K02935]
* C1N80_02890: 50S ribosomal protein L9 [K02939]
* C1N80_06980: 50S ribosomal protein L10 [K02864]
* rplK (C1N80_06970): 50S ribosomal protein L11 [K02867]
* C1N80_07315: 50S ribosomal protein L13 [K02871]
* C1N80_07130: 50S ribosomal protein L14 [K02874]
* C1N80_07175: 50S ribosomal protein L15 [K02876]
* C1N80_07100: 50S ribosomal protein L16 [K02878]
* C1N80_07220: 50S ribosomal protein L17 [K02879]
* C1N80_07160: 50S ribosomal protein L18 [K02881]
* C1N80_13805: 50S ribosomal protein L19 [K02884]
* C1N80_08005: 50S ribosomal protein L20 [K02887]
* rplU (C1N80_09765): 50S ribosomal protein L21 [K02888]
* C1N80_07090: 50S ribosomal protein L22 [K02890]
* C1N80_07075: 50S ribosomal protein L23 [K02892]
* C1N80_07135: 50S ribosomal protein L24 [K02895]
* C1N80_12220: 50S ribosomal protein L25 [K02897]
* C1N80_09770: 50S ribosomal protein L27 [K02899]
* rpmB (C1N80_01030): 50S ribosomal protein L28 [K02902]
* rpmB (C1N80_09675): 50S ribosomal protein L28 [K02902]
* C1N80_07105: 50S ribosomal protein L29 [K02904]
* C1N80_07170: 50S ribosomal protein L30 [K02907]
* C1N80_01045: 50S ribosomal protein L31 [K02909]
* C1N80_09230: 50S ribosomal protein L31 [K02909]
* rpmF (C1N80_12270): 50S ribosomal protein L32 [K02911]
* rpmG (C1N80_08205): 50S ribosomal protein L33 [K02913]
* rpmG (C1N80_01035): 50S ribosomal protein L33 [K02913]
* C1N80_02795: 50S ribosomal protein L34 [K02914]
* C1N80_08000: 50S ribosomal protein L35 [K02916]
* C1N80_07200: 50S ribosomal protein L36 [K02919]
* C1N80_01050: 50S ribosomal protein L36 [K02919]
* C1N80_00020: 16S ribosomal RNA [K01977]
* C1N80_08085: 16S ribosomal RNA [K01977]
* C1N80_12150: 16S ribosomal RNA [K01977]
* C1N80_00015: 23S ribosomal RNA [K01980]
* C1N80_12145: 23S ribosomal RNA [K01980]
* C1N80_08090: 23S ribosomal RNA [K01980]
* rrf (C1N80_00010): 5S ribosomal RNA [K01985]
* rrf (C1N80_08095): 5S ribosomal RNA [K01985]
* rrf (C1N80_12140): 5S ribosomal RNA [K01985]
